L-tryptophan biosynthesis in Planctopirus hydrillae

Class: Amino-acid biosynthesis. Proteins placed by automatic annotation (unreviewed entries).

Sub-pathway: L-tryptophan from chorismate
Step 1 of 5: anthranilate synthase (EC 4.1.3.27). Genes: trpE (A6X21_11795, A0A1C3E618)
  chorismate + L-glutamine = anthranilate + pyruvate + L-glutamate + H(+) [RHEA:21732]
Step 2 of 5: anthranilate phosphoribosyltransferase (EC 2.4.2.18). Genes: trpD (A6X21_22175, A0A1C3EEZ5)
  N-(5-phospho-beta-D-ribosyl)anthranilate + diphosphate = 5-phospho-alpha-D-ribose 1-diphosphate + anthranilate [RHEA:11768]
Step 3 of 5: phosphoribosylanthranilate isomerase (EC 5.3.1.24). Genes: trpF (A6X21_10640, A0A1C3E6R6)
  N-(5-phospho-beta-D-ribosyl)anthranilate = 1-(2-carboxyphenylamino)-1-deoxy-D-ribulose 5-phosphate [RHEA:21540]
Step 4 of 5: indole-3-glycerol-phosphate synthase (EC 4.1.1.48). Genes: trpC (A6X21_14030, A0A1C3E410)
  1-(2-carboxyphenylamino)-1-deoxy-D-ribulose 5-phosphate + H(+) = (1S,2R)-1-C-(indol-3-yl)glycerol 3-phosphate + CO2 + H2O [RHEA:23476]
Step 5 of 5: tryptophan synthase (EC 4.2.1.20). Genes: trpB (A6X21_21220, A0A1C3EFK5), trpA (A6X21_21225, A0A1C3EFP5)
  (1S,2R)-1-C-(indol-3-yl)glycerol 3-phosphate + L-serine = D-glyceraldehyde 3-phosphate + L-tryptophan + H2O [RHEA:10532]
